Organism: Fonsecaea monophora. Proteins placed by automatic annotation (unreviewed entries).

Sub-pathway: succinate from succinyl-CoA (ligase route)
Step 1 of 1: succinate--CoA ligase (ADP-forming) (EC 6.2.1.5). Genes: AYO21_06446 (A0A177F736), AYO21_04593 (A0A177FAB3)
  succinate + ATP + CoA = succinyl-CoA + ADP + phosphate [RHEA:17661]

Sub-pathway: fumarate from succinate (eukaryal route)
Step 1 of 1: succinate dehydrogenase (EC 1.3.5.1). Genes: AYO21_12018 (A0A177EPG6), AYO21_10501 (A0A177EWH3), AYO21_00213 (A0A177FMY2)
  a quinone + succinate = fumarate + a quinol [RHEA:40523]

Pathway: tricarboxylic acid cycle (carbohydrate metabolism) in Fonsecaea monophora.
